Lipopolysaccharide biosynthesis in Flavobacterium indicum GPTSA100-9 = DSM 17447

Class: Bacterial outer membrane biogenesis. Proteins placed by automatic annotation (unreviewed entries).

Member: 3-deoxy-8-phosphooctulonate synthase (EC 2.5.1.55). Genes: kdsA (KQS_07905, H8XSY3)
  D-arabinose 5-phosphate + phosphoenolpyruvate + H2O = 3-deoxy-alpha-D-manno-2-octulosonate-8-phosphate + phosphate [RHEA:14053]
Member: 3-deoxy-manno-octulosonate cytidylyltransferase (EC 2.7.7.38). Genes: kdsB (KQS_06710, H8XQK3)
  3-deoxy-alpha-D-manno-oct-2-ulosonate + CTP = CMP-3-deoxy-beta-D-manno-octulosonate + diphosphate [RHEA:23448]
